Fatty acid beta-oxidation in Oleispira antarctica RB-8

Class: Lipid metabolism. Proteins placed by automatic annotation (unreviewed entries).

Member: long-chain-acyl-CoA dehydrogenase (EC 1.3.8.8); medium-chain acyl-CoA dehydrogenase (EC 1.3.8.7). Genes: fadE (OLEAN_C09220, R4YPE9)
  a long-chain 2,3-saturated fatty acyl-CoA + oxidized [electron-transfer flavoprotein] + H(+) = a long-chain (2E)-enoyl-CoA + reduced [electron-transfer flavoprotein] [RHEA:17721]
  a medium-chain 2,3-saturated fatty acyl-CoA + oxidized [electron-transfer flavoprotein] + H(+) = a medium-chain (2E)-enoyl-CoA + reduced [electron-transfer flavoprotein] [RHEA:14477]
Member: acetyl-CoA C-acyltransferase (EC 2.3.1.16). Genes: fadA (OLEAN_C14280, R4YT99)
  an acyl-CoA + acetyl-CoA = a 3-oxoacyl-CoA + CoA [RHEA:21564]
Member: 3-hydroxyacyl-CoA dehydrogenase (EC 1.1.1.35). Genes: OLEAN_C14270 (R4YQR8), OLEAN_C32540 (R4YR73)
  a (3S)-3-hydroxyacyl-CoA + NAD(+) = a 3-oxoacyl-CoA + NADH + H(+) [RHEA:22432]
Other members. Genes: OLEAN_C21210 (R4YN00), OLEAN_C07280 (R4YS19)
